Organism: Homo sapiens

Components:
- EVPLL (Envoplakin-like protein, UniProt A8MZ36)
- HTR2C (5-hydroxytryptamine receptor 2C, UniProt P28335)
- SLC35F1 (Solute carrier family 35 member F1, UniProt Q5T1Q4)

hu.MAP: huMAP3_09388.1
Evidence: machine learning method evidence used in automatic assertion (ECO:0008004)

Complex: Predicted complex EVPLL-HTR2C-SLC35F1
Complex Portal accession: CPX-24959